Streptomycin biosynthesis - Isoptericola halotolerans
KEGG pathway iha00521
Organism: Isoptericola halotolerans (Prokaryotes > Bacteria > Actinomycetota > Isoptericola)
Projected from a reference pathway through KEGG orthologs, so not all of it need apply to this organism.
Only part of this genome's gene assignments is listed here.
Class: Metabolism > Biosynthesis of other secondary metabolites

dTDP-L-Rha biosynthesis, Glc-1P => dTDP-L-Rha (module M00793, complete in this genome):
1) D-Glucose 1-phosphate => dTDP-glucose. Reaction R02328.
2) dTDP-glucose => dTDP-4-oxo-6-deoxy-D-glucose. dTDP-glucose <=> dTDP-4-oxo-6-deoxy-D-glucose + H2O (R06513, EC 4.2.1.46). Catalysed by dTDP-glucose 4,6-dehydratase: rfbB (UQW22_09060).
3) dTDP-4-oxo-6-deoxy-D-glucose => dTDP-4-dehydro-beta-L-rhamnose. Reaction R06514.
4) dTDP-4-dehydro-beta-L-rhamnose => dTDP-L-rhamnose. dTDP-L-rhamnose + NADP+ <=> dTDP-4-dehydro-beta-L-rhamnose + NADPH + H+ (R02777, EC 1.1.1.133). Catalysed by dTDP-4-dehydrorhamnose reductase: rfbD (UQW22_09070).

Further reactions:
  D-Glucose 1-phosphate <=> D-Glucose 6-phosphate (R08639, EC 5.4.2.2). Catalysed by phosphoglucomutase: pgm (UQW22_03640).

Modules complete in this genome:
  dTDP-L-Rha biosynthesis, Glc-1P => dTDP-L-Rha (M00793)
